2740517.4 (emmamglass/ProbioticsAndWomensHealth): beta-Alanine metabolism
Organism: Pseudomonas urethralis
9 reactions and 34 genes.
The model file names no subsystems; reactions are grouped by the subsystem or pathway that their identifiers have in BiGG, VMH, KEGG or MetaCyc, so a group may be only a fragment of its pathway.
Identifiers like bxe:Bxe_A0172 are KEGG genes, often of other species, which seem to stand in for this genome's matching genes.

1. 3-aminopropanal:NAD+ oxidoreductase, EC 1.2.1.-, 1.2.1.19, 1.2.1.3
   3-Aminopropanal + H2O + NAD <=> beta-Alanine + NADH + 2 H+  (cytosol)
   Genes: bxe:Bxe_A0172 or palk:PSAKL28_23970 or sld:T261_0279 or ppu:PP_5258 or cnc:CNE_BB1p05400 or avl:AvCA_18440 or bpx:BUPH_04506

2. 3-Aminopropanoate:2-oxoglutarate aminotransferase, EC 2.6.1.19, 2.6.1.55
   2-Oxoglutarate + beta-Alanine <=> L-Glutamate + 3-Oxopropanoate  (cytosol)
   Genes: ppx:T1E_5005

3. 3-Oxopropanoate:NAD+ oxidoreductase (decarboxylating,, EC 1.2.1.18, 1.2.1.27
   3-Oxopropanoate + NAD + CoA <=> NADH + CO2 + Acetyl-CoA  (cytosol)
   Genes: psil:PMA3_18280 or ppud:DW66_0614 or ppu:PP_4667

4. 3-Oxopropanoate:NADP+ oxidoreductase (decarboxylating,, EC 1.2.1.18
   NADP + CoA + 3-Oxopropanoate <=> NADPH + CO2 + Acetyl-CoA  (cytosol)
   Genes: psil:PMA3_18280 or ppud:DW66_0614 or ppu:PP_4667

5. Beta-Alanine--Pyruvate Aminotransferase, EC 2.6.1.18
   L-Alanine + 3-Oxopropanoate <=> Pyruvate + beta-Alanine  (cytosol)
   Genes: psv:PVLB_22035

6. Pantoate:Beta-Alanine Ligase (Amp-Forming), EC 6.3.2.1
   ATP + beta-Alanine + Pantoate => PPi + AMP + 2 H+ + PAN  (cytosol)
   Genes: psv:PVLB_03585

7. 3-Hydroxypropionyl-CoA hydro-lyase, EC 4.2.1.116, 4.2.1.17
   3-Hydroxypropanoyl-CoA <=> H2O + Acrylyl-CoA  (cytosol)
   Genes: nao:Y958_07130 or dex:HWD60_13890 or anx:ACH33_09500 or panr:A7J50_3974 or ppg:PputGB1_1423 or ppg:PputGB1_1676 or ppj:RK21_03208 or ppf:Pput_1808

8. Propanoyl-Coa:(Acceptor) 2,3-Oxidoreductase, EC 1.3.99.3
   Acrylyl-CoA + FADH2 => FAD + Propionyl-CoA  (cytosol)
   Genes: sphd:HY78_17745 or noz:DMB37_21115 or ppg:PputGB1_2082 or rpy:Y013_03385 or rpt:Rpal_0885 or boz:DBV39_08730 or ssia:A7J05_34605 or palk:PSAKL28_23930 or bme:BMEII0495 or fre:Franean1_4497 or rpb:RPB_4606 or ppw:PputW619_3046

9. Malonyl-CoA Decarboxylase, EC 4.1.1.9
   H+ + Malonyl-CoA => CO2 + Acetyl-CoA  (cytosol)
   Genes: sme:SMa0151